Fatty acid degradation - Musicola paradisiaca
KEGG pathway dda00071
Organism: Musicola paradisiaca (Prokaryotes > Bacteria > Enterobacteria > Musicola)
The steps and any description are KEGG's general ones. This genome's genes are matched to them by orthology.
Class: Metabolism > Lipid metabolism

## beta-Oxidation (module M00087, complete in this genome)
Step 1: Palmitoyl-CoA => trans-Hexadec-2-enoyl-CoA. Palmitoyl-CoA + FAD <=> trans-Hexadec-2-enoyl-CoA + FADH2 (R01279, EC 1.3.8.7, 1.3.99.-). Catalysed by acyl-CoA dehydrogenase: Dd703_0103, Dd703_3095; acyl-CoA dehydrogenase: Dd703_0923.
Step 2: trans-Hexadec-2-enoyl-CoA <=> (S)-3-Hydroxyhexadecanoyl-CoA. (S)-3-Hydroxyhexadecanoyl-CoA <=> trans-Hexadec-2-enoyl-CoA + H2O (R04738, EC 4.2.1.17). Catalysed by 3-hydroxyacyl-CoA dehydrogenase / enoyl-CoA hydratase / 3-hydroxybutyryl-CoA epimerase: Dd703_2597; 3-hydroxyacyl-CoA dehydrogenase / enoyl-CoA hydratase / 3-hydroxybutyryl-CoA epimerase / enoyl-CoA isomerase: Dd703_3747.
Step 3: (S)-3-Hydroxyhexadecanoyl-CoA <=> 3-Oxopalmitoyl-CoA. (S)-3-Hydroxyhexadecanoyl-CoA + NAD+ <=> 3-Oxopalmitoyl-CoA + NADH + H+ (R04737, EC 1.1.1.35). Catalysed by 3-hydroxyacyl-CoA dehydrogenase / enoyl-CoA hydratase / 3-hydroxybutyryl-CoA epimerase: Dd703_2597; 3-hydroxyacyl-CoA dehydrogenase / enoyl-CoA hydratase / 3-hydroxybutyryl-CoA epimerase / enoyl-CoA isomerase: Dd703_3747.
Step 4: 3-Oxopalmitoyl-CoA <=> Tetradecanoyl-CoA + Acetyl-CoA. Tetradecanoyl-CoA + Acetyl-CoA <=> CoA + 3-Oxopalmitoyl-CoA (R03991, EC 2.3.1.16). Catalysed by acetyl-CoA acyltransferase: Dd703_2598, Dd703_3748.
Step 5: Tetradecanoyl-CoA => trans-Tetradec-2-enoyl-CoA. Tetradecanoyl-CoA + FAD <=> trans-Tetradec-2-enoyl-CoA + FADH2 (R03990, EC 1.3.8.7, 1.3.99.-). Catalysed by acyl-CoA dehydrogenase: Dd703_0103, Dd703_3095; acyl-CoA dehydrogenase: Dd703_0923.
Step 6: trans-Tetradec-2-enoyl-CoA <=> (S)-3-Hydroxytetradecanoyl-CoA. (S)-3-Hydroxytetradecanoyl-CoA <=> trans-Tetradec-2-enoyl-CoA + H2O (R04740, EC 4.2.1.17). Catalysed by 3-hydroxyacyl-CoA dehydrogenase / enoyl-CoA hydratase / 3-hydroxybutyryl-CoA epimerase: Dd703_2597; 3-hydroxyacyl-CoA dehydrogenase / enoyl-CoA hydratase / 3-hydroxybutyryl-CoA epimerase / enoyl-CoA isomerase: Dd703_3747.
Step 7: (S)-3-Hydroxytetradecanoyl-CoA <=> 3-Oxotetradecanoyl-CoA. (S)-3-Hydroxytetradecanoyl-CoA + NAD+ <=> 3-Oxotetradecanoyl-CoA + NADH (R04739, EC 1.1.1.35). Catalysed by 3-hydroxyacyl-CoA dehydrogenase / enoyl-CoA hydratase / 3-hydroxybutyryl-CoA epimerase: Dd703_2597; 3-hydroxyacyl-CoA dehydrogenase / enoyl-CoA hydratase / 3-hydroxybutyryl-CoA epimerase / enoyl-CoA isomerase: Dd703_3747.
Step 8: 3-Oxotetradecanoyl-CoA <=> Lauroyl-CoA + Acetyl-CoA. Lauroyl-CoA + Acetyl-CoA <=> CoA + 3-Oxotetradecanoyl-CoA (R03858, EC 2.3.1.16). Catalysed by acetyl-CoA acyltransferase: Dd703_2598, Dd703_3748.
Step 9: Lauroyl-CoA => 2-trans-Dodecenoyl-CoA. Lauroyl-CoA + FAD <=> 2-trans-Dodecenoyl-CoA + FADH2 (R03857, EC 1.3.8.7, 1.3.99.-). Catalysed by acyl-CoA dehydrogenase: Dd703_0103, Dd703_3095; acyl-CoA dehydrogenase: Dd703_0923.
Step 10: 2-trans-Dodecenoyl-CoA <=> (S)-3-Hydroxydodecanoyl-CoA. (S)-3-Hydroxydodecanoyl-CoA <=> 2-trans-Dodecenoyl-CoA + H2O (R04170, EC 4.2.1.17). Catalysed by 3-hydroxyacyl-CoA dehydrogenase / enoyl-CoA hydratase / 3-hydroxybutyryl-CoA epimerase: Dd703_2597; 3-hydroxyacyl-CoA dehydrogenase / enoyl-CoA hydratase / 3-hydroxybutyryl-CoA epimerase / enoyl-CoA isomerase: Dd703_3747.
Step 11: (S)-3-Hydroxydodecanoyl-CoA <=> 3-Oxododecanoyl-CoA. (S)-3-Hydroxydodecanoyl-CoA + NAD+ <=> 3-Oxododecanoyl-CoA + NADH + H+ (R04741, EC 1.1.1.35). Catalysed by 3-hydroxyacyl-CoA dehydrogenase / enoyl-CoA hydratase / 3-hydroxybutyryl-CoA epimerase: Dd703_2597; 3-hydroxyacyl-CoA dehydrogenase / enoyl-CoA hydratase / 3-hydroxybutyryl-CoA epimerase / enoyl-CoA isomerase: Dd703_3747.
Step 12: 3-Oxododecanoyl-CoA <=> Decanoyl-CoA + Acetyl-CoA. Decanoyl-CoA + Acetyl-CoA <=> CoA + 3-Oxododecanoyl-CoA (R04742, EC 2.3.1.16). Catalysed by acetyl-CoA acyltransferase: Dd703_2598, Dd703_3748.
Step 13: Decanoyl-CoA => trans-Dec-2-enoyl-CoA. Decanoyl-CoA + FAD <=> trans-Dec-2-enoyl-CoA + FADH2 (R04754, EC 1.3.8.7, 1.3.99.-). Catalysed by acyl-CoA dehydrogenase: Dd703_0103, Dd703_3095; acyl-CoA dehydrogenase: Dd703_0923.
Step 14: trans-Dec-2-enoyl-CoA <=> (S)-Hydroxydecanoyl-CoA. (S)-Hydroxydecanoyl-CoA <=> trans-Dec-2-enoyl-CoA + H2O (R04744, EC 4.2.1.17). Catalysed by 3-hydroxyacyl-CoA dehydrogenase / enoyl-CoA hydratase / 3-hydroxybutyryl-CoA epimerase: Dd703_2597; 3-hydroxyacyl-CoA dehydrogenase / enoyl-CoA hydratase / 3-hydroxybutyryl-CoA epimerase / enoyl-CoA isomerase: Dd703_3747.
Step 15: (S)-Hydroxydecanoyl-CoA <=> 3-Oxodecanoyl-CoA. Reaction R04743. No gene is listed for this step.
Step 16: 3-Oxodecanoyl-CoA <=> Octanoyl-CoA + Acetyl-CoA. Octanoyl-CoA + Acetyl-CoA <=> CoA + 3-Oxodecanoyl-CoA (R03778, EC 2.3.1.16). Catalysed by acetyl-CoA acyltransferase: Dd703_2598, Dd703_3748.
Step 17: Octanoyl-CoA => trans-Oct-2-enoyl-CoA. Octanoyl-CoA + FAD <=> trans-Oct-2-enoyl-CoA + FADH2 (R03777, EC 1.3.8.7, 1.3.99.-). Catalysed by acyl-CoA dehydrogenase: Dd703_0103, Dd703_3095; acyl-CoA dehydrogenase: Dd703_0923.
Step 18: trans-Oct-2-enoyl-CoA <=> (S)-3-Hydroxyoctanoyl-CoA. (S)-3-Hydroxyoctanoyl-CoA <=> trans-Oct-2-enoyl-CoA + H2O (R04746, EC 4.2.1.17). Catalysed by 3-hydroxyacyl-CoA dehydrogenase / enoyl-CoA hydratase / 3-hydroxybutyryl-CoA epimerase: Dd703_2597; 3-hydroxyacyl-CoA dehydrogenase / enoyl-CoA hydratase / 3-hydroxybutyryl-CoA epimerase / enoyl-CoA isomerase: Dd703_3747.
Step 19: (S)-3-Hydroxyoctanoyl-CoA <=> 3-Oxooctanoyl-CoA. (S)-3-Hydroxyoctanoyl-CoA + NAD+ <=> 3-Oxooctanoyl-CoA + NADH + H+ (R04745, EC 1.1.1.35). Catalysed by 3-hydroxyacyl-CoA dehydrogenase / enoyl-CoA hydratase / 3-hydroxybutyryl-CoA epimerase: Dd703_2597; 3-hydroxyacyl-CoA dehydrogenase / enoyl-CoA hydratase / 3-hydroxybutyryl-CoA epimerase / enoyl-CoA isomerase: Dd703_3747.
Step 20: 3-Oxooctanoyl-CoA <=> Hexanoyl-CoA + Acetyl-CoA. Hexanoyl-CoA + Acetyl-CoA <=> CoA + 3-Oxooctanoyl-CoA (R04747, EC 2.3.1.16). Catalysed by acetyl-CoA acyltransferase: Dd703_2598, Dd703_3748.
Step 21: Hexanoyl-CoA => trans-Hex-2-enoyl-CoA. Hexanoyl-CoA + FAD <=> trans-Hex-2-enoyl-CoA + FADH2 (R04751, EC 1.3.8.7, 1.3.99.-). Catalysed by acyl-CoA dehydrogenase: Dd703_0103, Dd703_3095; acyl-CoA dehydrogenase: Dd703_0923.
Step 22: trans-Hex-2-enoyl-CoA <=> (S)-Hydroxyhexanoyl-CoA. (S)-Hydroxyhexanoyl-CoA <=> trans-Hex-2-enoyl-CoA + H2O (R04749, EC 4.2.1.17). Catalysed by 3-hydroxyacyl-CoA dehydrogenase / enoyl-CoA hydratase / 3-hydroxybutyryl-CoA epimerase: Dd703_2597; 3-hydroxyacyl-CoA dehydrogenase / enoyl-CoA hydratase / 3-hydroxybutyryl-CoA epimerase / enoyl-CoA isomerase: Dd703_3747.
Step 23: (S)-Hydroxyhexanoyl-CoA <=> 3-Oxohexanoyl-CoA. (S)-Hydroxyhexanoyl-CoA + NAD+ <=> 3-Oxohexanoyl-CoA + NADH + H+ (R04748, EC 1.1.1.35). Catalysed by 3-hydroxyacyl-CoA dehydrogenase / enoyl-CoA hydratase / 3-hydroxybutyryl-CoA epimerase: Dd703_2597; 3-hydroxyacyl-CoA dehydrogenase / enoyl-CoA hydratase / 3-hydroxybutyryl-CoA epimerase / enoyl-CoA isomerase: Dd703_3747.
Step 24: 3-Oxohexanoyl-CoA <=> Butanoyl-CoA + Acetyl-CoA. Acetyl-CoA + Butanoyl-CoA <=> CoA + 3-Oxohexanoyl-CoA (R01177, EC 2.3.1.16, 2.3.1.9). Catalysed by acetyl-CoA C-acetyltransferase: Dd703_1373, Dd703_1378; acetyl-CoA acyltransferase: Dd703_2598, Dd703_3748.
Step 25: Butanoyl-CoA => Crotonoyl-CoA. Butanoyl-CoA + FAD <=> FADH2 + Crotonoyl-CoA (R01175, EC 1.3.8.7, 1.3.99.-). Catalysed by acyl-CoA dehydrogenase: Dd703_0103, Dd703_3095; acyl-CoA dehydrogenase: Dd703_0923.
Step 26: Crotonoyl-CoA <=> (S)-3-Hydroxybutanoyl-CoA. (S)-3-Hydroxybutanoyl-CoA <=> Crotonoyl-CoA + H2O (R03026, EC 4.2.1.17). Catalysed by 3-hydroxyacyl-CoA dehydrogenase / enoyl-CoA hydratase / 3-hydroxybutyryl-CoA epimerase: Dd703_2597; 3-hydroxyacyl-CoA dehydrogenase / enoyl-CoA hydratase / 3-hydroxybutyryl-CoA epimerase / enoyl-CoA isomerase: Dd703_3747.
Step 27: (S)-3-Hydroxybutanoyl-CoA <=> Acetoacetyl-CoA. (S)-3-Hydroxybutanoyl-CoA + NAD+ <=> Acetoacetyl-CoA + NADH + H+ (R01975, EC 1.1.1.35). Catalysed by 3-hydroxyacyl-CoA dehydrogenase / enoyl-CoA hydratase / 3-hydroxybutyryl-CoA epimerase: Dd703_2597; 3-hydroxyacyl-CoA dehydrogenase / enoyl-CoA hydratase / 3-hydroxybutyryl-CoA epimerase / enoyl-CoA isomerase: Dd703_3747.
Step 28: Acetoacetyl-CoA <=> Acetyl-CoA. 2 Acetyl-CoA <=> CoA + Acetoacetyl-CoA (R00238, EC 2.3.1.16, 2.3.1.9). Catalysed by acetyl-CoA C-acetyltransferase: Dd703_1373, Dd703_1378; acetyl-CoA acyltransferase: Dd703_2598, Dd703_3748.

## Further reactions
  Hexadecanoic acid <=> Palmitoyl-CoA. ATP + Hexadecanoic acid + CoA <=> AMP + Palmitoyl-CoA + Diphosphate (R01280, EC 6.2.1.3). Catalysed by long-chain-fatty-acid---CoA ligase: Dd703_0633, Dd703_2010, Dd703_3087, Dd703_3943.
  (S)-3-Hydroxybutanoyl-CoA <=> (R)-3-Hydroxybutanoyl-CoA (R03276, EC 5.1.2.3). Catalysed by 3-hydroxyacyl-CoA dehydrogenase / enoyl-CoA hydratase / 3-hydroxybutyryl-CoA epimerase: Dd703_2597; 3-hydroxyacyl-CoA dehydrogenase / enoyl-CoA hydratase / 3-hydroxybutyryl-CoA epimerase / enoyl-CoA isomerase: Dd703_3747.
  Acyl-carrier protein + Long-chain fatty acid <=> Long-chain acyl-[acyl-carrier protein]. ATP + Long-chain fatty acid + Acyl-carrier protein <=> AMP + Diphosphate + Long-chain acyl-[acyl-carrier protein] (R01406, EC 6.2.1.20). Catalysed by acyl-[acyl-carrier-protein]-phospholipid O-acyltransferase / long-chain-fatty-acid--[acyl-carrier-protein] ligase: Dd703_0766.
  cis,cis-3,6-Dodecadienoyl-CoA <=> trans,cis-Lauro-2,6-dienoyl-CoA (R04756, EC 5.3.3.8). Catalysed by 3-hydroxyacyl-CoA dehydrogenase / enoyl-CoA hydratase / 3-hydroxybutyryl-CoA epimerase / enoyl-CoA isomerase: Dd703_3747.
  Primary alcohol <=> Aldehyde. Primary alcohol + NAD+ <=> Aldehyde + NADH + H+ (R00623, EC 1.1.1.1). Catalysed by S-(hydroxymethyl)glutathione dehydrogenase / alcohol dehydrogenase: Dd703_2311; acetaldehyde dehydrogenase / alcohol dehydrogenase: Dd703_1955; alcohol dehydrogenase: Dd703_1776.

## Modules complete in this genome
  beta-Oxidation, acyl-CoA synthesis (M00086)
  beta-Oxidation (M00087)
